EMBL GEMs Spongiibacterium flavum DSM 22638: Transport
Organism: Spongiibacterium flavum DSM 22638
57 reactions and 26 genes.
The model file names no subsystems; reactions are grouped by the subsystem or pathway that their identifiers have in BiGG, VMH, KEGG or MetaCyc, so a group may be only a fragment of its pathway.

1. L arabinitol transport via passive diffusion
   L Arabinitol [extracellular space] <=> L Arabinitol [cytosol]

2. Adenosine transport in via proton symport
   Adenosine [extracellular space] + H+ [extracellular space] => Adenosine [cytosol] + H+ [cytosol]
   Genes: WP_073180310.1

3. L-arabinose transport via proton symport
   L-Arabinose [extracellular space] + H+ [extracellular space] <=> L-Arabinose [cytosol] + H+ [cytosol]
   Genes: WP_073179154.1

4. L aspartate reversible transport via proton symport
   L-Aspartate [extracellular space] + H+ [extracellular space] <=> L-Aspartate [cytosol] + H+ [cytosol]
   Genes: WP_073176522.1

5. Cadminum transport out via antiport
   Cadmium [cytosol] + H+ [extracellular space] + Potassium [extracellular space] => H+ [cytosol] + Potassium [cytosol] + Cadmium [extracellular space]
   Genes: WP_073178644.1

6. Oligo-cellulose (6) transport via ABC system
   ATP [cytosol] + H2O [cytosol] + Cellulose (n=6 repeating units) [extracellular space] => ADP [cytosol] + H+ [cytosol] + Phosphate [cytosol] + Cellulose (n=6 repeating units) [cytosol]

7. Cytosine transport in via proton symport
   Cytosine [extracellular space] + H+ [extracellular space] => Cytosine [cytosol] + H+ [cytosol]
   Genes: WP_073179789.1

8. Copper export via ATPase, EC 3.6.3.4
   ATP [cytosol] + Cu2+ [cytosol] + H2O [cytosol] => ADP [cytosol] + H+ [cytosol] + Phosphate [cytosol] + Cu2+ [extracellular space]
   Genes: WP_073179226.1

9. Cytidine transport in via proton symport
   Cytidine [extracellular space] + H+ [extracellular space] => Cytidine [cytosol] + H+ [cytosol]
   Genes: WP_073180310.1

10. Diacetyl transport out via proton antiport
   H+ [extracellular space] + Diacetyl [cytosol] => H+ [cytosol] + Diacetyl [extracellular space]

11. D-alanine transport via proton symport
   D-Alanine [extracellular space] + H+ [extracellular space] <=> D-Alanine [cytosol] + H+ [cytosol]
   Genes: WP_073177391.1

12. Dextrin transport in via proton symport
   H+ [extracellular space] + Dextrin [extracellular space] => H+ [cytosol] + Dextrin [cytosol]

13. D-serine transport via proton symport
   H+ [extracellular space] + D-Serine [extracellular space] <=> H+ [cytosol] + D-Serine [cytosol]
   Genes: WP_073177391.1

14. Iron (II) transport via ABC system
   ATP [cytosol] + H2O [cytosol] + Fe2+ [extracellular space] => ADP [cytosol] + Fe2+ [cytosol] + H+ [cytosol] + Phosphate [cytosol]
   Genes: WP_073177389.1 or WP_073179817.1

15. Iron  III  dicitrate transport via ABC system
   ATP [cytosol] + H2O [cytosol] + 2 Citrate [extracellular space] + Fe3+ [extracellular space] => ADP [cytosol] + 2 Citrate [cytosol] + Fe3+ [cytosol] + H+ [cytosol] + Phosphate [cytosol]
   Genes: WP_084732640.1

16. D-fructose transport in via proton symport (periplasm)
   D-Fructose [periplasm] + H+ [periplasm] => D-Fructose [cytosol] + H+ [cytosol]
   Genes: WP_084732504.1

17. D galactose transport in via proton symport
   D-Galactose [extracellular space] + H+ [extracellular space] => D-Galactose [cytosol] + H+ [cytosol]
   Genes: WP_073179154.1

18. Galactitol transport via PEP:Pyr PTS
   Phosphoenolpyruvate [cytosol] + Galactitol [extracellular space] => Galactitol 1-phosphate [cytosol] + Pyruvate [cytosol]

19. D-galacturonate transport via proton symport, reversible
   D-Galacturonate [extracellular space] + H+ [extracellular space] <=> D-Galacturonate [cytosol] + H+ [cytosol]
   Genes: WP_073176137.1

20. D-gluconate transport via proton symport, reversible
   D-Gluconate [extracellular space] + H+ [extracellular space] <=> D-Gluconate [cytosol] + H+ [cytosol]
   Genes: WP_073176320.1 or WP_073176380.1

21. D-glucuronate transport via proton symport, reversible
   D-Glucuronate [extracellular space] + H+ [extracellular space] <=> D-Glucuronate [cytosol] + H+ [cytosol]
   Genes: WP_073176137.1

22. Glucan transport via ATP transporter
   ATP [cytosol] + H2O [cytosol] + Beta-1,3/1,4-glucan (Barley, n=6, Glc beta1->3,4 Glc) [extracellular space] => ADP [cytosol] + H+ [cytosol] + Phosphate [cytosol] + Beta-1,3/1,4-glucan (Barley, n=6, Glc beta1->3,4 Glc) [cytosol]

23. Glucan transport via ATP transporter
   ATP [cytosol] + H2O [cytosol] + Beta-1,3/1,4-glucan (Barley, n=4, Glc beta1->3,4 Glc) [extracellular space] => ADP [cytosol] + H+ [cytosol] + Phosphate [cytosol] + Beta-1,3/1,4-glucan (Barley, n=4, Glc beta1->3,4 Glc) [cytosol]

24. L glutamate transport via proton symport  reversible
   L-Glutamate [extracellular space] + H+ [extracellular space] <=> L-Glutamate [cytosol] + H+ [cytosol]
   Genes: WP_073176522.1

25. Na+/glutamate symport
   L-Glutamate [extracellular space] + Sodium [extracellular space] => L-Glutamate [cytosol] + Sodium [cytosol]
   Genes: WP_073176522.1

26. Glycerol transport via uniport (facilitated diffusion)
   Glycerol [extracellular space] => Glycerol [cytosol]
   Genes: WP_073177865.1

27. Hexadecanoate transport via proton symport
   H+ [periplasm] + Hexadecanoate (n-C16:0) [periplasm] => H+ [cytosol] + Hexadecanoate (n-C16:0) [cytosol]
   Genes: WP_073176337.1

28. Ydroxyphenylacetate transport in via proton symporter
   H+ [extracellular space] + 4-Hydroxyphenylacetate [extracellular space] <=> H+ [cytosol] + 4-Hydroxyphenylacetate [cytosol]

29. L isoleucine reversible transport via proton symport
   H+ [extracellular space] + L-Isoleucine [extracellular space] <=> H+ [cytosol] + L-Isoleucine [cytosol]
   Genes: WP_073181921.1

30. Inositol transport in via proton symport
   H+ [extracellular space] + Myo-Inositol [extracellular space] <=> H+ [cytosol] + Myo-Inositol [cytosol]

31. Potassium transport via uniport (facilitated diffusion)
   Potassium [extracellular space] => Potassium [cytosol]
   Genes: WP_073176367.1

32. L leucine reversible transport via proton symport
   H+ [extracellular space] + L-Leucine [extracellular space] <=> H+ [cytosol] + L-Leucine [cytosol]
   Genes: WP_073181921.1

33. L-leucine transport in via sodium symport
   L-Leucine [periplasm] + Sodium [periplasm] <=> L-Leucine [cytosol] + Sodium [cytosol]
   Genes: WP_073181921.1

34. Laminoribiose transport via ABC-transporter
   ATP [cytosol] + H2O [cytosol] + Laminaribiose [extracellular space] => ADP [cytosol] + H+ [cytosol] + Phosphate [cytosol] + Laminaribiose [cytosol]

35. L lysine transport out via proton antiport reversible
   L-Lysine [cytosol] + H+ [extracellular space] => H+ [cytosol] + L-Lysine [extracellular space]
   Genes: WP_073175971.1

36. Malate HNa lactate antiporter
   L-Lactate [cytosol] + Sodium [cytosol] + 2 H+ [extracellular space] + L-Malate [extracellular space] => 2 H+ [cytosol] + L-Malate [cytosol] + L-Lactate [extracellular space] + Sodium [extracellular space]
   Genes: WP_073176440.1

37. MALTHPabc
   ATP [cytosol] + H2O [cytosol] + Maltoheptaose [extracellular space] => ADP [cytosol] + H+ [cytosol] + Maltoheptaose [cytosol] + Phosphate [cytosol]

38. Magnesium transport in/out via permease (no H+)
   Magnesium [extracellular space] => Magnesium [cytosol]
   Genes: WP_073179530.1

39. Manganese transport in via proton symport
   H+ [extracellular space] + Mn2+ [extracellular space] => H+ [cytosol] + Mn2+ [cytosol]
   Genes: WP_073176468.1 or WP_084732552.1

40. Ammonia ireversible transport (periplasm)
   H+ [periplasm] + Ammonium [periplasm] => H+ [cytosol] + Ammonium [cytosol]
   Genes: WP_073175940.1

41. Nickel transport via ABC system, EC 3.6.3.24
   ATP [cytosol] + H2O [cytosol] + Nickel [extracellular space] => ADP [cytosol] + H+ [cytosol] + Nickel [cytosol] + Phosphate [cytosol]

42. O-antigen unit (O5) translocase
   H+ [periplasm] + Undecaprenyl diphosphate galactose-rhamnose-mannose-abequose-acetyl [cytosol] => H+ [cytosol] + Undecaprenyl diphosphate galactose-rhamnose-mannose-abequose-acetyl [periplasm]

43. O-antigen unit (O5) translocase
   Undecaprenyl diphosphate galactose-rhamnose-mannose-abequose-acetyl [periplasm] => Undecaprenyl diphosphate galactose-rhamnose-mannose-abequose-acetyl [extracellular space]

44. Octadecanoate transport via proton symport
   H+ [periplasm] + Octadecanoate (n-C18:0) [periplasm] => H+ [cytosol] + Octadecanoate (n-C18:0) [cytosol]

45. Octadecenoate transport via proton symport
   H+ [periplasm] + Octadecenoate (n-C18:1) [periplasm] => H+ [cytosol] + Octadecenoate (n-C18:1) [cytosol]

46. Pdima translocase
   Phthiocerol dimycocerosate A (Mtb) [cytosol] => Phthiocerol dimycocerosate A (Mtb) [extracellular space]

47. Sulfate transport in via proton symport
   H+ [extracellular space] + Sulfate [extracellular space] => H+ [cytosol] + Sulfate [cytosol]
   Genes: WP_073178287.1 or WP_073179713.1

48. Spermidine transport via ABC system, EC 3.6.3.31
   ATP [cytosol] + H2O [cytosol] + Spermidine [extracellular space] => ADP [cytosol] + H+ [cytosol] + Phosphate [cytosol] + Spermidine [cytosol]

49. Sulfur diffusion
   Sulfur [extracellular space] <=> Sulfur [cytosol]
   Genes: none (spontaneous)

50. Thymidine transport in via proton symport
   H+ [extracellular space] + Thymidine [extracellular space] => H+ [cytosol] + Thymidine [cytosol]
   Genes: WP_073180310.1

51. Tetradecanoate transport via proton symport
   H+ [periplasm] + Tetradecanoate (n-C14:0) [periplasm] => H+ [cytosol] + Tetradecanoate (n-C14:0) [cytosol]

52. L valine reversible transport via proton symport
   H+ [extracellular space] + L-Valine [extracellular space] <=> H+ [cytosol] + L-Valine [cytosol]
   Genes: WP_073181921.1

53. Xylotriose ABC transport
   ATP [cytosol] + H2O [cytosol] + Xylotriose [extracellular space] => ADP [cytosol] + H+ [cytosol] + Phosphate [cytosol] + Xylotriose [cytosol]

54. Oligo-xylan ABC transport
   ATP [cytosol] + H2O [cytosol] + Xylan (4 backbone units, 1 glcur side chain) [extracellular space] => ADP [cytosol] + H+ [cytosol] + Phosphate [cytosol] + Xylan (4 backbone units, 1 glcur side chain) [cytosol]

55. Xylobiose ABC transport
   ATP [cytosol] + H2O [cytosol] + Xylobiose [extracellular space] => ADP [cytosol] + H+ [cytosol] + Phosphate [cytosol] + Xylobiose [cytosol]

56. D-xylose transport in via proton symport
   H+ [extracellular space] + D-Xylose [extracellular space] => H+ [cytosol] + D-Xylose [cytosol]
   Genes: WP_073179154.1 or WP_084732504.1

57. Zinc transport out via antiport
   Zinc [cytosol] + H+ [extracellular space] + Potassium [extracellular space] => H+ [cytosol] + Potassium [cytosol] + Zinc [extracellular space]
   Genes: WP_073178644.1

Genes: WP_073180310.1, WP_073179154.1, WP_073176522.1, WP_073178644.1, WP_073179789.1, WP_073179226.1, WP_073177391.1, WP_073177389.1, WP_073179817.1, WP_084732640.1, WP_084732504.1, WP_073176137.1, WP_073176320.1, WP_073176380.1, WP_073177865.1, WP_073176337.1, WP_073181921.1, WP_073176367.1, WP_073175971.1, WP_073176440.1, WP_073179530.1, WP_073176468.1, WP_084732552.1, WP_073175940.1, WP_073178287.1, WP_073179713.1